CDP-diacylglycerol biosynthesis in Cotesia typhae

Class: Phospholipid metabolism. Proteins placed by automatic annotation (unreviewed entries).

Sub-pathway: CDP-diacylglycerol from sn-glycerol 3-phosphate
Step 3 of 3: phosphatidate cytidylyltransferase (EC 2.7.7.41). Genes: G9C98_006093 (A0A8J5QZW0)
  a 1,2-diacyl-sn-glycero-3-phosphate + CTP + H(+) = a CDP-1,2-diacyl-sn-glycerol + diphosphate [RHEA:16229]
